A KEGG organism pathway
Organism: Citrobacter werkmanii (Prokaryotes > Bacteria > Enterobacteria > Citrobacter)
Projected from a reference pathway through KEGG orthologs, so not all of it need apply to this organism.

Reactions
* Daidzin => Daidzein. Daidzin + H2O <=> Daidzein + beta-D-Glucose (R13051, EC 3.2.1.21). Catalysed by beta-glucosidase: CO701_07225.
* Genistin => Genistein. Genistin + H2O <=> Genistein + beta-D-Glucose (R13052, EC 3.2.1.21). Catalysed by beta-glucosidase: CO701_07225.
* Isoquercitrin => Quercetin. Isoquercitrin + H2O <=> Quercetin + beta-D-Glucose (R13065, EC 3.2.1.21). Catalysed by beta-glucosidase: CO701_07225.
* Naringenin 7-O-beta-D-glucoside => Naringenin. Naringenin 7-O-beta-D-glucoside + H2O <=> Naringenin + beta-D-Glucose (R13081, EC 3.2.1.21). Catalysed by beta-glucosidase: CO701_07225.

Name of this pathway: Degradation of flavonoids - Citrobacter werkmanii
KEGG pathway cwe00946
Class: Metabolism > Biosynthesis of other secondary metabolites
